Protein translocation > mitochondrion > outer mitochondrion membrane TOM translocation system > component Tom7
Calamus simplicifolius, MapMan bin assignment (PLAZA 5.0)

Identifier: 23.2.1.3
Parent bin: Protein translocation > mitochondrion > outer mitochondrion membrane TOM translocation system

Genes assigned to this bin (2):
- CALSI_Maker00025953
- CALSI_Maker00037723
